L-lysine biosynthesis via AAA pathway in Ignicoccus islandicus DSM 13165

Class: Amino-acid biosynthesis. Proteins placed by automatic annotation (unreviewed entries).

Sub-pathway: L-alpha-aminoadipate from 2-oxoglutarate
Step 1 of 5: homocitrate synthase (EC 2.3.3.14). Genes: EYM_05555 (A0A0U3DWK3)
  acetyl-CoA + 2-oxoglutarate + H2O = (2R)-homocitrate + CoA + H(+) [RHEA:12929]

Sub-pathway: L-lysine from L-alpha-aminoadipate (Thermus route)
Step 2 of 5: [amino-group carrier protein]-L-2-aminoadipate 6-kinase (EC 2.7.2.17); [amino-group carrier protein]-L-glutamate 6-kinase (EC 2.7.2.19). Genes: lysZ (EYM_06110, A0A0U3F775)
  [amino-group carrier protein]-C-terminal-N-(1,4-dicarboxybutan-1-yl)-L-glutamine + ATP = [amino-group carrier protein]-C-terminal-N-(1-carboxy-5-phosphooxy-5-oxopentan-1-yl)-L-glutamine + ADP [RHEA:41944]
  [amino-group carrier protein]-C-terminal-gamma-(L-glutamyl)-L-glutamate + ATP = [amino-group carrier protein]-C-terminal-gamma-(5-phospho-L-glutamyl)-L-glutamate + ADP [RHEA:52632]
Step 3 of 5: [amino-group carrier protein]-6-phospho-L-2-aminoadipate reductase (EC 1.2.1.103); [amino-group carrier protein]-5-phospho-L-glutamate reductase (EC 1.2.1.106). Genes: lysY (EYM_02375, A0A0U3E0V5)
  [amino-group carrier protein]-C-terminal-N-(1-carboxy-5-oxopentan-1-yl)-L-glutamine + phosphate + NADP(+) = [amino-group carrier protein]-C-terminal-N-(1-carboxy-5-phosphooxy-5-oxopentan-1-yl)-L-glutamine + NADPH + H(+) [RHEA:41948]
  [amino-group carrier protein]-C-terminal-gamma-(L-glutamyl-5-semialdehyde)-L-glutamate + phosphate + NADP(+) = [amino-group carrier protein]-C-terminal-gamma-(5-phospho-L-glutamyl)-L-glutamate + NADPH + H(+) [RHEA:52668]
Step 4 of 5: [amino group carrier protein]-gamma-(L-lysyl)-L-glutamate aminotransferase (EC 2.6.1.118); [amino-group carrier protein]-gamma-(L-ornithyl)-L-glutamate aminotransferase (EC 2.6.1.124). Genes: lysJ (EYM_01870, A0A0U3FHY4)
  [amino-group carrier protein]-C-terminal-gamma-(L-lysyl)-L-glutamate + 2-oxoglutarate = [amino-group carrier protein]-C-terminal-N-(1-carboxy-5-oxopentan-1-yl)-L-glutamine + L-glutamate [RHEA:41952]
  [amino-group carrier protein]-C-terminal-gamma-(L-ornithyl)-L-glutamate + 2-oxoglutarate = [amino-group carrier protein]-C-terminal-gamma-(L-glutamyl-5-semialdehyde)-L-glutamate + L-glutamate [RHEA:52672]
Step 5 of 5: [amino group carrier protein]-lysine hydrolase (EC 3.5.1.130); [amino group carrier protein]-ornithine hydrolase (EC 3.5.1.132). Genes: lysK (EYM_06525, A0A0U3FLJ6)
  [amino-group carrier protein]-C-terminal-gamma-(L-lysyl)-L-glutamate + H2O = [amino-group carrier protein]-C-terminal-L-glutamate + L-lysine [RHEA:48684]
  [amino-group carrier protein]-C-terminal-gamma-(L-ornithyl)-L-glutamate + H2O = [amino-group carrier protein]-C-terminal-L-glutamate + L-ornithine [RHEA:52676]
